L-methionine biosynthesis via salvage pathway in Liquorilactobacillus capillatus DSM 19910

Class: Amino-acid biosynthesis. Proteins placed by automatic annotation (unreviewed entries).

Sub-pathway: S-methyl-5-thio-alpha-D-ribose 1-phosphate from S-methyl-5'-thioadenosine (hydrolase route)
Step 1 of 2: adenosylhomocysteine nucleosidase (EC 3.2.2.9). Genes: FC81_GL001551 (A0A0R1M0I5)
  5'-deoxyadenosine + H2O = 5-deoxy-D-ribose + adenine [RHEA:29859]
